Pinene, camphor and geraniol degradation - Lacipirellula parvula
KEGG pathway lpav00907
Organism: Lacipirellula parvula (Prokaryotes > Bacteria > Planctomycetota > Lacipirellula)
The steps and any description are KEGG's general ones. This genome's genes are matched to them by orthology.
Class: Metabolism > Metabolism of terpenoids and polyketides

[Reactions]
* Geraniol => Geranial. Geraniol + NADP+ <=> Geranial + NADPH + H+ (R03581, EC 1.1.1.183). Catalysed by alcohol/geraniol dehydrogenase (NADP+): PLANPX_4105.
* 7-Methyl-3-oxo-6-octenoyl-CoA => 5-Methylhex-4-enoyl-CoA. 7-Methyl-3-oxo-6-octenoyl-CoA + CoA <=> 5-Methylhex-4-enoyl-CoA + Acetyl-CoA (R08091, EC 2.3.1.16). Catalysed by acetyl-CoA acyltransferase: PLANPX_6166.
* (2E)-5-Methylhexa-2,4-dienoyl-CoA => 3-Hydroxy-5-methylhex-4-enoyl-CoA. (2E)-5-Methylhexa-2,4-dienoyl-CoA + H2O <=> 3-Hydroxy-5-methylhex-4-enoyl-CoA (R08093, EC 4.2.1.17). Catalysed by 3-hydroxyacyl-CoA dehydrogenase / enoyl-CoA hydratase / 3-hydroxybutyryl-CoA epimerase / enoyl-CoA isomerase: PLANPX_6167.
* 3-Hydroxy-5-methylhex-4-enoyl-CoA => 5-Methyl-3-oxo-4-hexenoyl-CoA. 3-Hydroxy-5-methylhex-4-enoyl-CoA + NAD+ <=> 5-Methyl-3-oxo-4-hexenoyl-CoA + NADH + H+ (R08094, EC 1.1.1.35). Catalysed by 3-hydroxyacyl-CoA dehydrogenase / enoyl-CoA hydratase / 3-hydroxybutyryl-CoA epimerase / enoyl-CoA isomerase: PLANPX_6167.
* 5-Methyl-3-oxo-4-hexenoyl-CoA => 3-Methylcrotonyl-CoA. 5-Methyl-3-oxo-4-hexenoyl-CoA + CoA <=> 3-Methylcrotonyl-CoA + Acetyl-CoA (R08095, EC 2.3.1.16). Catalysed by acetyl-CoA acyltransferase: PLANPX_6166.
* cis-2-Methyl-5-isopropylhexa-2,5-dienoyl-CoA => 3-Hydroxy-2,6-dimethyl-5-methylene-heptanoyl-CoA. cis-2-Methyl-5-isopropylhexa-2,5-dienoyl-CoA + H2O <=> 3-Hydroxy-2,6-dimethyl-5-methylene-heptanoyl-CoA (R06411, EC 4.2.1.17). Catalysed by 3-hydroxyacyl-CoA dehydrogenase / enoyl-CoA hydratase / 3-hydroxybutyryl-CoA epimerase / enoyl-CoA isomerase: PLANPX_6167.
* trans-2-Methyl-5-isopropylhexa-2,5-dienoyl-CoA => 3-Hydroxy-2,6-dimethyl-5-methylene-heptanoyl-CoA. trans-2-Methyl-5-isopropylhexa-2,5-dienoyl-CoA + H2O <=> 3-Hydroxy-2,6-dimethyl-5-methylene-heptanoyl-CoA (R06412, EC 4.2.1.17). Catalysed by 3-hydroxyacyl-CoA dehydrogenase / enoyl-CoA hydratase / 3-hydroxybutyryl-CoA epimerase / enoyl-CoA isomerase: PLANPX_6167.
* Nerol => cis-Citral. Nerol + NADP+ <=> cis-Citral + NADPH + H+ (R08083, EC 1.1.1.183). Catalysed by alcohol/geraniol dehydrogenase (NADP+): PLANPX_4105.
